Peptidoglycan biosynthesis in Gillisella taibaishanensis

Class: Cell wall biogenesis. Proteins placed by automatic annotation (unreviewed entries).

Member: D-alanine--D-alanine ligase (EC 6.3.2.4). Genes: ddl (BJF91_18845, A0A1Q9A3X7)
  2 D-alanine + ATP = D-alanyl-D-alanine + ADP + phosphate + H(+) [RHEA:11224]
Member: UDP-N-acetylmuramate dehydrogenase (EC 1.3.1.98). Genes: murB (BJF91_18855, A0A1Q9A3S6)
  UDP-N-acetyl-alpha-D-muramate + NADP(+) = UDP-N-acetyl-3-O-(1-carboxyvinyl)-alpha-D-glucosamine + NADPH + H(+) [RHEA:12248]
Member: glutamate racemase (EC 5.1.1.3). Genes: murI (BJF91_08085, A0A1Q9A0M2)
  L-glutamate = D-glutamate [RHEA:12813]
Member: UDP-N-acetylmuramoyl-L-alanine--D-glutamate ligase (EC 6.3.2.9). Genes: murD (BJF91_18875, A0A1Q9A3P5)
  UDP-N-acetyl-alpha-D-muramoyl-L-alanine + D-glutamate + ATP = UDP-N-acetyl-alpha-D-muramoyl-L-alanyl-D-glutamate + ADP + phosphate + H(+) [RHEA:16429]
Member: UDP-N-acetylglucosamine 1-carboxyvinyltransferase (EC 2.5.1.7). Genes: murA (BJF91_02385, A0A1Q9AC11)
  phosphoenolpyruvate + UDP-N-acetyl-alpha-D-glucosamine = UDP-N-acetyl-3-O-(1-carboxyvinyl)-alpha-D-glucosamine + phosphate [RHEA:18681]
Member: UDP-N-acetylmuramate--L-alanine ligase (EC 6.3.2.8). Genes: murC (BJF91_18860, A0A1Q9A3K9)
  UDP-N-acetyl-alpha-D-muramate + L-alanine + ATP = UDP-N-acetyl-alpha-D-muramoyl-L-alanine + ADP + phosphate + H(+) [RHEA:23372]
Member: UDP-N-acetylmuramoyl-L-alanyl-D-glutamate--2,6-diaminopimelate ligase (EC 6.3.2.13). Genes: murE (BJF91_18890, A0A1Q9A3H0)
  UDP-N-acetyl-alpha-D-muramoyl-L-alanyl-D-glutamate + meso-2,6-diaminopimelate + ATP = UDP-N-acetyl-alpha-D-muramoyl-L-alanyl-gamma-D-glutamyl-meso-2,6-diaminopimelate + ADP + phosphate + H(+) [RHEA:23676]
Member: peptidoglycan glycosyltransferase (EC 2.4.99.28). Genes: BJF91_03055 (A0A1Q8ZYW2), BJF91_04880 (A0A1Q8ZZK7), mtgA (BJF91_01560, A0A1Q9A2L1), BJF91_22425 (A0A1Q9A5A4), BJF91_06480 (A0A1Q9A8G3)
  [GlcNAc-(1->4)-Mur2Ac(oyl-L-Ala-gamma-D-Glu-L-Lys-D-Ala-D-Ala)](n)-di-trans,octa-cis-undecaprenyl diphosphate + beta-D-GlcNAc-(1->4)-Mur2Ac(oyl-L-Ala-gamma-D-Glu-L-Lys-D-Ala-D-Ala)-di-trans,octa-cis-undecaprenyl diphosphate = [GlcNAc-(1->4)-Mur2Ac(oyl-L-Ala-gamma-D-Glu-L-Lys-D-Ala-D-Ala)](n+1)-di-trans,octa-cis-undecaprenyl diphosphate + di-trans,octa-cis-undecaprenyl diphosphate + H(+) [RHEA:23708]
Member: UDP-N-acetylmuramoyl-tripeptide--D-alanyl-D-alanine ligase (EC 6.3.2.10). Genes: murF (BJF91_18885, A0A1Q9A3H9)
  D-alanyl-D-alanine + UDP-N-acetyl-alpha-D-muramoyl-L-alanyl-gamma-D-glutamyl-meso-2,6-diaminopimelate + ATP = UDP-N-acetyl-alpha-D-muramoyl-L-alanyl-gamma-D-glutamyl-meso-2,6-diaminopimeloyl-D-alanyl-D-alanine + ADP + phosphate + H(+) [RHEA:28374]
Member: phospho-N-acetylmuramoyl-pentapeptide-transferase (EC 2.7.8.13). Genes: mraY (BJF91_18880, A0A1Q9A3K6)
  UDP-N-acetyl-alpha-D-muramoyl-L-alanyl-gamma-D-glutamyl-meso-2,6-diaminopimeloyl-D-alanyl-D-alanine + di-trans,octa-cis-undecaprenyl phosphate = di-trans,octa-cis-undecaprenyl diphospho-N-acetyl-alpha-D-muramoyl-L-alanyl-D-glutamyl-meso-2,6-diaminopimeloyl-D-alanyl-D-alanine + UMP [RHEA:28386]
Member: undecaprenyldiphospho-muramoylpentapeptide beta-N-acetylglucosaminyltransferase (EC 2.4.1.227). Genes: murG (BJF91_18865, A0A1Q9A3H3)
  di-trans,octa-cis-undecaprenyl diphospho-N-acetyl-alpha-D-muramoyl-L-alanyl-D-glutamyl-meso-2,6-diaminopimeloyl-D-alanyl-D-alanine + UDP-N-acetyl-alpha-D-glucosamine = di-trans,octa-cis-undecaprenyl diphospho-[N-acetyl-alpha-D-glucosaminyl-(1->4)]-N-acetyl-alpha-D-muramoyl-L-alanyl-D-glutamyl-meso-2,6-diaminopimeloyl-D-alanyl-D-alanine + UDP + H(+) [RHEA:31227]
Other members. Genes: BJF91_03280 (A0A1Q8ZYU8), BJF91_03715 (A0A1Q8ZYW4), BJF91_08675 (A0A1Q9A0V7), BJF91_09135 (A0A1Q9A1P3), BJF91_00465 (A0A1Q9A1Y2), BJF91_01110 (A0A1Q9A203), BJF91_02040 (A0A1Q9A2J5), BJF91_19050 (A0A1Q9A3N9), BJF91_11940 (A0A1Q9A656), BJF91_11935 (A0A1Q9A7Q9), murJ (BJF91_06995, A0A1Q9A8P9), BJF91_00035 (A0A1Q9AC36), BJF91_00030 (A0A1Q9AC38)
